EMBL GEMs Pseudoalteromonas ulvae TC14: Cell Envelope Biosynthesis
Organism: Pseudoalteromonas ulvae TC14
112 reactions and 42 genes.
The model file names no subsystems; reactions are grouped by the subsystem or pathway that their identifiers have in BiGG, VMH, KEGG or MetaCyc, so a group may be only a fragment of its pathway.

reaction | equation | compartment | EC | gene rule | PMID
3OAR40: 3-oxoacyl-[acyl-carrier-protein] reductase (n-C4:0) | Acetoacetyl-ACP + H+ + NADPH <-> (3R)-3-Hydroxyacyl-[acyl-carrier protein] + NADP+ | cytosol | 1.1.1.100 | WP_086742204.1 or WP_086745040.1 or WP_086745526.1 or WP_086745751.1 | -
3HAD40: 3-hydroxyacyl-[acyl-carrier-protein] dehydratase (n-C4:0) | (3R)-3-Hydroxyacyl-[acyl-carrier protein] -> But-2-enoyl-[acyl-carrier protein] + H2O | cytosol | 4.2.1.58 | WP_086743708.1 or WP_086745037.1 | -
EAR40x: Enoyl-[acyl-carrier-protein] reductase (NADH) (n-C4:0) | But-2-enoyl-[acyl-carrier protein] + H+ + NADH -> Butyryl-ACP (n-C4:0ACP) + NAD+ | cytosol | 2.3.1.- | - | -
3OAS60: 3-oxoacyl-[acyl-carrier-protein] synthase (n-C6:0) | Butyryl-ACP (n-C4:0ACP) + H+ + Malonyl-[acyl-carrier protein] -> 3-Oxohexanoyl-[acyl-carrier protein] + Acyl carrier protein + CO2 | cytosol | 2.3.1.86 | WP_086742203.1 or WP_086743747.1 or WP_086745447.1 or WP_086745450.1 or WP_086745494.1 | -
3OAR60: 3-oxoacyl-[acyl-carrier-protein] reductase (n-C6:0) | 3-Oxohexanoyl-[acyl-carrier protein] + H+ + NADPH <-> (R)-3-Hydroxyhexanoyl-[acyl-carrier protein] + NADP+ | cytosol | 2.3.1.86 | WP_086742204.1 or WP_086745040.1 or WP_086745526.1 or WP_086745751.1 | -
3HAD60: 3-hydroxyacyl-[acyl-carrier-protein] dehydratase (n-C6:0) | (R)-3-Hydroxyhexanoyl-[acyl-carrier protein] -> H2O + Trans-Hex-2-enoyl-[acyl-carrier protein] | cytosol | 4.2.1.59 | WP_086743708.1 or WP_086745037.1 | -
EAR60x: Enoyl-[acyl-carrier-protein] reductase (NADH) (n-C6:0) | H+ + NADH + Trans-Hex-2-enoyl-[acyl-carrier protein] -> Hexanoyl-ACP (n-C6:0ACP) + NAD+ | cytosol | 2.3.1.- | - | -
3OAS80: 3-oxoacyl-[acyl-carrier-protein] synthase (n-C8:0) | H+ + Hexanoyl-ACP (n-C6:0ACP) + Malonyl-[acyl-carrier protein] -> 3-Oxooctanoyl-[acyl-carrier protein] + Acyl carrier protein + CO2 | cytosol | 2.3.1.86 | WP_086742203.1 or WP_086743747.1 or WP_086745447.1 or WP_086745450.1 or WP_086745494.1 | -
3OAR80: 3-oxoacyl-[acyl-carrier-protein] reductase (n-C8:0) | 3-Oxooctanoyl-[acyl-carrier protein] + H+ + NADPH <-> (R)-3-Hydroxyoctanoyl-[acyl-carrier protein] + NADP+ | cytosol | 2.3.1.86 | WP_086742204.1 or WP_086745040.1 or WP_086745526.1 or WP_086745751.1 | -
3HAD80: 3-hydroxyacyl-[acyl-carrier-protein] dehydratase (n-C8:0) | (R)-3-Hydroxyoctanoyl-[acyl-carrier protein] -> H2O + Trans-Oct-2-enoyl-[acyl-carrier protein] | cytosol | 4.2.1.59 | WP_086743708.1 or WP_086745037.1 | -
EAR80x: Enoyl-[acyl-carrier-protein] reductase (NADH) (n-C8:0) | H+ + NADH + Trans-Oct-2-enoyl-[acyl-carrier protein] -> NAD+ + Octanoyl-ACP (n-C8:0ACP) | cytosol | 2.3.1.- | - | -
3OAS100: 3-oxoacyl-[acyl-carrier-protein] synthase (n-C10:0) | H+ + Malonyl-[acyl-carrier protein] + Octanoyl-ACP (n-C8:0ACP) -> 3-Oxodecanoyl-[acyl-carrier protein] + Acyl carrier protein + CO2 | cytosol | 2.3.1.86 | WP_086742203.1 or WP_086743747.1 or WP_086745447.1 or WP_086745450.1 or WP_086745494.1 | -
3OAR100: 3-oxoacyl-[acyl-carrier-protein] reductase (n-C10:0) | 3-Oxodecanoyl-[acyl-carrier protein] + H+ + NADPH <-> (R)-3-Hydroxydecanoyl-[acyl-carrier protein] + NADP+ | cytosol | 2.3.1.86 | WP_086742204.1 or WP_086745040.1 or WP_086745526.1 or WP_086745751.1 | -
3HAD100: 3-hydroxyacyl-[acyl-carrier-protein] dehydratase (n-C10:0) | (R)-3-Hydroxydecanoyl-[acyl-carrier protein] -> H2O + Trans-Dec-2-enoyl-[acyl-carrier protein] | cytosol | 4.2.1.59 | WP_086743708.1 or WP_086745037.1 | -
T2DECAI: Trans-2-decenoyl-ACP isomerase | Trans-Dec-2-enoyl-[acyl-carrier protein] <-> Cis-dec-3-enoyl-[acyl-carrier protein] (n-C10:1) | cytosol | - | WP_086745037.1 | -
3OAS121: 3-oxoacyl-[acyl-carrier-protein] synthase (n-C12:1) | Cis-dec-3-enoyl-[acyl-carrier protein] (n-C10:1) + H+ + Malonyl-[acyl-carrier protein] -> 3-oxo-cis-dodec-5-enoyl-[acyl-carrier protein] + Acyl carrier protein + CO2 | cytosol | 2.3.1.41 | WP_086743747.1 or WP_086745447.1 or WP_086745450.1 or WP_086745494.1 | -
3OAR121: 3-oxoacyl-[acyl-carrier-protein] reductase (n-C12:1) | 3-oxo-cis-dodec-5-enoyl-[acyl-carrier protein] + H+ + NADPH -> (R)-3-hydroxy-cis-dodec-5-enoyl-[acyl-carrier protein] + NADP+ | cytosol | 1.1.1.100 | WP_086742204.1 or WP_086745040.1 or WP_086745526.1 or WP_086745751.1 | -
3HAD121: 3-hydroxyacyl-[acyl-carrier-protein] dehydratase (n-C12:1) | (R)-3-hydroxy-cis-dodec-5-enoyl-[acyl-carrier protein] -> H2O + Trans-3-cis-5-dodecenoyl-[acyl-carrier protein] | cytosol | 4.2.1.61 | WP_086743708.1 or WP_086745037.1 | -
EAR121x: Enoyl-[acyl-carrier-protein] reductase (NADH) (n-C12:1) | H+ + NADH + Trans-3-cis-5-dodecenoyl-[acyl-carrier protein] -> Cis-dodec-5-enoyl-[acyl-carrier protein] (n-C12:1) + NAD+ | cytosol | 1.3.1.9 | - | -
3OAS141: 3-oxoacyl-[acyl-carrier-protein] synthase (n-C14:1) | Cis-dodec-5-enoyl-[acyl-carrier protein] (n-C12:1) + H+ + Malonyl-[acyl-carrier protein] -> 3-oxo-cis-myristol-7-eoyl-[acyl-carrier protein] + Acyl carrier protein + CO2 | cytosol | 2.3.1.41 | WP_086743747.1 or WP_086745447.1 or WP_086745450.1 or WP_086745494.1 | -
3OAR141: 3-oxoacyl-[acyl-carrier-protein] reductase (n-C14:1) | 3-oxo-cis-myristol-7-eoyl-[acyl-carrier protein] + H+ + NADPH -> (R)-3-hydroxy-cis-myristol-7-eoyl-[acyl-carrier protein] + NADP+ | cytosol | 1.1.1.100 | WP_086742204.1 or WP_086745040.1 or WP_086745526.1 or WP_086745751.1 | -
3HAD141: 3-hydroxyacyl-[acyl-carrier-protein] dehydratase (n-C14:1) | (R)-3-hydroxy-cis-myristol-7-eoyl-[acyl-carrier protein] -> H2O + Trans-3-cis-7-myristoleoyl-[acyl-carrier protein] | cytosol | 4.2.1.61 | WP_086743708.1 or WP_086745037.1 | -
EAR141x: Enoyl-[acyl-carrier-protein] reductase (NADH) (n-C14:1) | H+ + NADH + Trans-3-cis-7-myristoleoyl-[acyl-carrier protein] -> NAD+ + Cis-tetradec-7-enoyl-[acyl-carrier protein] (n-C14:1) | cytosol | 1.3.1.9 | - | -
3OAS161: 3-oxoacyl-[acyl-carrier-protein] synthase (n-C16:1) | H+ + Malonyl-[acyl-carrier protein] + Cis-tetradec-7-enoyl-[acyl-carrier protein] (n-C14:1) -> 3-oxo-cis-palm-9-eoyl-[acyl-carrier protein] + Acyl carrier protein + CO2 | cytosol | 2.3.1.41 | WP_086743747.1 or WP_086745447.1 or WP_086745450.1 or WP_086745494.1 | -
3OAR161: 3-oxoacyl-[acyl-carrier-protein] reductase (n-C16:1) | 3-oxo-cis-palm-9-eoyl-[acyl-carrier protein] + H+ + NADPH -> (R)-3-hydroxy-cis-palm-9-eoyl-[acyl-carrier protein] + NADP+ | cytosol | 1.1.1.100 | WP_086742204.1 or WP_086745040.1 or WP_086745526.1 or WP_086745751.1 | -
3HAD161: 3-hydroxyacyl-[acyl-carrier-protein] dehydratase (n-C16:1) | (R)-3-hydroxy-cis-palm-9-eoyl-[acyl-carrier protein] -> H2O + Trans-3-cis-9-palmitoleoyl-[acyl-carrier protein] | cytosol | 4.2.1.61 | WP_086743708.1 or WP_086745037.1 | -
EAR161y: Enoyl-[acyl-carrier-protein] reductase (NADPH) (n-C16:1) | H+ + NADPH + Trans-3-cis-9-palmitoleoyl-[acyl-carrier protein] -> Cis-hexadec-9-enoyl-[acyl-carrier protein] (n-C16:1) + NADP+ | cytosol | 1.3.1.10 | - | -
3OAS181: 3-oxoacyl-[acyl-carrier-protein] synthase (n-C18:1) | H+ + Cis-hexadec-9-enoyl-[acyl-carrier protein] (n-C16:1) + Malonyl-[acyl-carrier protein] -> 3-oxo-cis-vacc-11-enoyl-[acyl-carrier protein] + Acyl carrier protein + CO2 | cytosol | 2.3.1.179 | WP_086742203.1 or WP_086743747.1 or WP_086745447.1 or WP_086745450.1 or WP_086745494.1 | -
3OAR181: 3-oxoacyl-[acyl-carrier-protein] reductase (n-C18:1) | 3-oxo-cis-vacc-11-enoyl-[acyl-carrier protein] + H+ + NADPH -> (R)-3-hydroxy-cis-vacc-11-enoyl-[acyl-carrier protein] + NADP+ | cytosol | 1.1.1.100 | WP_086742204.1 or WP_086745040.1 or WP_086745526.1 or WP_086745751.1 | -
3HAD181: 3-hydroxyacyl-[acyl-carrier-protein] dehydratase (n-C18:1) | (R)-3-hydroxy-cis-vacc-11-enoyl-[acyl-carrier protein] -> H2O + Trans-3-cis-11-vacceoyl-[acyl-carrier protein] | cytosol | 4.2.1.61 | WP_086743708.1 or WP_086745037.1 | -
EAR181x: Enoyl-[acyl-carrier-protein] reductase (NADH) (n-C18:1) | H+ + NADH + Trans-3-cis-11-vacceoyl-[acyl-carrier protein] -> NAD+ + Cis-octadec-11-enoyl-[acyl-carrier protein] (n-C18:1) | cytosol | 1.3.1.9 | - | -
AACPS1: Acyl-[acyl-carrier-protein] synthetase (n-C14:0) | Acyl carrier protein + ATP + Tetradecanoate (n-C14:0) -> AMP + Myristoyl-ACP (n-C14:0ACP) + Diphosphate | cytosol | 6.2.1.20 | WP_086743550.1 | -
3OAS160: 3-oxoacyl-[acyl-carrier-protein] synthase (n-C16:0) | H+ + Malonyl-[acyl-carrier protein] + Myristoyl-ACP (n-C14:0ACP) -> 3-Oxohexadecanoyl-[acyl-carrier protein] + Acyl carrier protein + CO2 | cytosol | 2.3.1.86 | WP_086742203.1 or WP_086743747.1 or WP_086745447.1 or WP_086745450.1 or WP_086745494.1 | -
3OAR160: 3-oxoacyl-[acyl-carrier-protein] reductase (n-C16:0) | 3-Oxohexadecanoyl-[acyl-carrier protein] + H+ + NADPH <-> R-3-hydroxypalmitoyl-[acyl-carrier protein] + NADP+ | cytosol | 2.3.1.86 | WP_086742204.1 or WP_086745040.1 or WP_086745526.1 or WP_086745751.1 | -
3HAD160: 3-hydroxyacyl-[acyl-carrier-protein] dehydratase (n-C16:0) | R-3-hydroxypalmitoyl-[acyl-carrier protein] -> H2O + Trans-Hexadec-2-enoyl-[acyl-carrier protein] | cytosol | 4.2.1.59 | WP_086743708.1 or WP_086745037.1 | -
EAR160x: Enoyl-[acyl-carrier-protein] reductase (NADH) (n-C16:0) | H+ + NADH + Trans-Hexadec-2-enoyl-[acyl-carrier protein] -> NAD+ + Palmitoyl-ACP (n-C16:0ACP) | cytosol | 1.3.1.9 | - | -
3OAS180: 3-oxoacyl-[acyl-carrier-protein] synthase (n-C18:0) | H+ + Malonyl-[acyl-carrier protein] + Palmitoyl-ACP (n-C16:0ACP) -> 3-Oxooctadecanoyl-[acyl-carrier protein] + Acyl carrier protein + CO2 | cytosol | 2.3.1.41 | WP_086742203.1 or WP_086743747.1 or WP_086745447.1 or WP_086745450.1 or WP_086745494.1 | -
3OAR180: 3-oxoacyl-[acyl-carrier-protein] reductase (n-C18:0) | 3-Oxooctadecanoyl-[acyl-carrier protein] + H+ + NADPH <-> (R)-3-Hydroxyoctadecanoyl-[acyl-carrier protein] + NADP+ | cytosol | 1.1.1.100 | WP_086742204.1 or WP_086745040.1 or WP_086745526.1 or WP_086745751.1 | -
3HAD180: 3-hydroxyacyl-[acyl-carrier-protein] dehydratase (n-C18:0) | (R)-3-Hydroxyoctadecanoyl-[acyl-carrier protein] -> H2O + Trans-octadec-2-enoyl-[acyl-carrier protein] | cytosol | 4.2.1.61 | WP_086743708.1 or WP_086745037.1 | -
EAR180x: Enoyl-[acyl-carrier-protein] reductase (NADH) (n-C18:0) | H+ + NADH + Trans-octadec-2-enoyl-[acyl-carrier protein] -> NAD+ + Octadecanoyl-ACP (n-C18:0ACP) | cytosol | 1.3.1.9 | - | -
AACPS2: Acyl-[acyl-carrier-protein] synthetase  (n-C14:1) | Acyl carrier protein + ATP + Tetradecenoate (n-C14:1) -> AMP + Diphosphate + Cis-tetradec-7-enoyl-[acyl-carrier protein] (n-C14:1) | cytosol | 6.2.1.20 | WP_086743550.1 | -
AACPS3: Acyl-[acyl-carrier-protein] synthetase  (n-C16:0) | Acyl carrier protein + ATP + Hexadecanoate (n-C16:0) -> AMP + Palmitoyl-ACP (n-C16:0ACP) + Diphosphate | cytosol | 6.2.1.20 | WP_086743550.1 | -
AACPS4: Acyl-[acyl-carrier-protein] synthetase  (n-C16:1) | Acyl carrier protein + ATP + Hexadecenoate (n-C16:1) -> AMP + Cis-hexadec-9-enoyl-[acyl-carrier protein] (n-C16:1) + Diphosphate | cytosol | - | WP_086743550.1 | -
AACPS5: Acyl-[acyl-carrier-protein] synthetase  (n-C18:1) | Acyl carrier protein + ATP + Octadecenoate (n-C18:1) -> AMP + Cis-octadec-11-enoyl-[acyl-carrier protein] (n-C18:1) + Diphosphate | cytosol | - | WP_086743550.1 | -
AACPS6: Acyl-[acyl-carrier-protein] synthetase  (n-C18:0) | Acyl carrier protein + ATP + Octadecanoate (n-C18:0) -> AMP + Octadecanoyl-ACP (n-C18:0ACP) + Diphosphate | cytosol | 6.2.1.20 | WP_086743550.1 | -
AACPS7: Acyl-[acyl-carrier-protein] synthetase  (n-C12:0) | Acyl carrier protein + ATP + Dodecanoate (n-C12:0) -> AMP + Dodecanoyl-ACP (n-C12:0ACP) + Diphosphate | cytosol | 6.2.1. | WP_086743550.1 | -
3OAS140: 3-oxoacyl-[acyl-carrier-protein] synthase (n-C14:0) | Dodecanoyl-ACP (n-C12:0ACP) + H+ + Malonyl-[acyl-carrier protein] -> 3-Oxotetradecanoyl-[acyl-carrier protein] + Acyl carrier protein + CO2 | cytosol | 2.3.1.86 | WP_086742203.1 or WP_086743747.1 or WP_086745447.1 or WP_086745450.1 or WP_086745494.1 | -
3OAR140: 3-oxoacyl-[acyl-carrier-protein] reductase (n-C14:0) | 3-Oxotetradecanoyl-[acyl-carrier protein] + H+ + NADPH <-> (R)-3-Hydroxytetradecanoyl-[acyl-carrier protein] + NADP+ | cytosol | 2.3.1.86 | WP_086742204.1 or WP_086745040.1 or WP_086745526.1 or WP_086745751.1 | -
3HAD140: 3-hydroxyacyl-[acyl-carrier-protein] dehydratase (n-C14:0) | (R)-3-Hydroxytetradecanoyl-[acyl-carrier protein] -> H2O + Trans-Tetradec-2-enoyl-[acyl-carrier protein] | cytosol | 4.2.1.59 | WP_086743708.1 or WP_086745037.1 | -
EAR140y: Enoyl-[acyl-carrier-protein] reductase (NADPH) (n-C14:0) | H+ + NADPH + Trans-Tetradec-2-enoyl-[acyl-carrier protein] -> Myristoyl-ACP (n-C14:0ACP) + NADP+ | cytosol | 2.3.1.86 | - | -
AACPS8: Acyl-[acyl-carrier-protein] synthetase  (n-C10:0) | Acyl carrier protein + ATP + Decanoate (n-C10:0) -> AMP + Decanoyl-ACP (n-C10:0ACP) + Diphosphate | cytosol | 6.2.1.20 | WP_086743550.1 | -
3OAS120: 3-oxoacyl-[acyl-carrier-protein] synthase (n-C12:0) | Decanoyl-ACP (n-C10:0ACP) + H+ + Malonyl-[acyl-carrier protein] -> 3-Oxododecanoyl-[acyl-carrier protein] + Acyl carrier protein + CO2 | cytosol | 2.3.1.86 | WP_086742203.1 or WP_086743747.1 or WP_086745447.1 or WP_086745450.1 or WP_086745494.1 | -
3OAR120: 3-oxoacyl-[acyl-carrier-protein] reductase (n-C12:0) | 3-Oxododecanoyl-[acyl-carrier protein] + H+ + NADPH <-> (R)-3-Hydroxydodecanoyl-[acyl-carrier protein] + NADP+ | cytosol | 2.3.1.86 | WP_086742204.1 or WP_086745040.1 or WP_086745526.1 or WP_086745751.1 | -
3HAD120: 3-hydroxyacyl-[acyl-carrier-protein] dehydratase (n-C12:0) | (R)-3-Hydroxydodecanoyl-[acyl-carrier protein] -> H2O + Trans-Dodec-2-enoyl-[acyl-carrier protein] | cytosol | 4.2.1.59 | WP_086743708.1 or WP_086745037.1 | -
EAR120x: Enoyl-[acyl-carrier-protein] reductase (NADH) (n-C12:0) | H+ + NADH + Trans-Dodec-2-enoyl-[acyl-carrier protein] -> Dodecanoyl-ACP (n-C12:0ACP) + NAD+ | cytosol | 2.3.1.- | - | -
AACPS9: Acyl-[acyl-carrier-protein] synthetase  (n-C8:0) | Acyl carrier protein + ATP + Octanoate (n-C8:0) -> AMP + Octanoyl-ACP (n-C8:0ACP) + Diphosphate | cytosol | 6.2.1. | WP_086743550.1 | -
ALAALAr: D-alanine-D-alanine ligase (reversible) | 2 D-Alanine + ATP <-> ADP + D-Alanyl-D-alanine + H+ + Phosphate | cytosol | 6.3.2.4 | WP_086744171.1 | -
UGMDDS: UDP-N-acetylmuramoyl-L-alanyl-D-glutamyl-meso-2,6-diaminopimeloyl-D-alanyl-D-alanine synthetase | D-Alanyl-D-alanine + ATP + UDP-N-acetylmuramoyl-L-alanyl-D-gamma-glutamyl-meso-2,6-diaminopimelate -> ADP + H+ + Phosphate + UDP-N-acetylmuramoyl-L-alanyl-D-glutamyl-meso-2,6-diaminopimeloyl-D-alanyl-D-alanine | cytosol | 6.3.2.10 | WP_086744165.1 | -
PAPPT3: Phospho-N-acetylmuramoyl-pentapeptide-transferase (meso-2,6-diaminopimelate) | Undecaprenyl phosphate + UDP-N-acetylmuramoyl-L-alanyl-D-glutamyl-meso-2,6-diaminopimeloyl-D-alanyl-D-alanine -> Undecaprenyl-diphospho-N-acetylmuramoyl-L-alanyl-D-glutamyl-meso-2,6-diaminopimeloyl-D-alanyl-D-alanine + UMP | cytosol | 2.7.8.13 | WP_086744166.1 | -
UAGPT3: UDP-N-acetylglucosamine-N-acetylmuramyl-(pentapeptide)pyrophosphoryl-undecaprenol N-acetylglucosamine transferase | UDP-N-acetyl-D-glucosamine + Undecaprenyl-diphospho-N-acetylmuramoyl-L-alanyl-D-glutamyl-meso-2,6-diaminopimeloyl-D-alanyl-D-alanine -> H+ + Undecaprenyl-diphospho-N-acetylmuramoyl-(N-acetylglucosamine)-L-ala-D-glu-meso-2,6-diaminopimeloyl-D-ala-D-ala + UDP | cytosol | 2.4.1.227 | WP_086744169.1 | -
ETHAAL: Ethanolamine ammonia-lyase | Ethanolamine -> Acetaldehyde + Ammonium | cytosol | 4.3.1.7 | - | -
FACOAL100t2pp: Fatty-acid-CoA ligase (decanoate transport via vectoral Co-A coupling) | ATP [cytosol] + CoA [cytosol] + Decanoate (n-C10:0) [periplasm] + H+ [periplasm] -> AMP [cytosol] + Decanoyl-CoA (n-C10:0CoA) [cytosol] + H+ [cytosol] + Diphosphate [cytosol] | several | - | WP_086743416.1 or WP_086743550.1 | -
FACOAE100: Fatty-acid-CoA thioesterase (decanoate) | Decanoyl-CoA (n-C10:0CoA) + H2O -> CoA + Decanoate (n-C10:0) + H+ | cytosol | 3.1.2.2 | WP_086743149.1 | -
FACOAL120t2pp: Fatty-acid-CoA ligase (dodecanoate transport via vectoral Co-A coupling) | ATP [cytosol] + CoA [cytosol] + Dodecanoate (n-C12:0) [periplasm] + H+ [periplasm] -> AMP [cytosol] + Dodecanoyl-CoA (n-C12:0CoA) [cytosol] + H+ [cytosol] + Diphosphate [cytosol] | several | - | WP_086743416.1 or WP_086743550.1 | -
FACOAE120: Fatty-acid-CoA thioesterase (dodecanoate) | Dodecanoyl-CoA (n-C12:0CoA) + H2O -> CoA + Dodecanoate (n-C12:0) + H+ | cytosol | 3.1.2.2 | WP_086743149.1 | -
FACOAL140t2pp: Fatty-acid-CoA ligase (tetradecanoate transport via vectoral Co-A coupling) | ATP [cytosol] + CoA [cytosol] + H+ [periplasm] + Tetradecanoate (n-C14:0) [periplasm] -> AMP [cytosol] + H+ [cytosol] + Diphosphate [cytosol] + Tetradecanoyl-CoA (n-C14:0CoA) [cytosol] | several | - | WP_086743416.1 or WP_086743550.1 | -
FACOAE140: Fatty-acid-CoA thioesterase (tetradecanoate) | H2O + Tetradecanoyl-CoA (n-C14:0CoA) -> CoA + H+ + Tetradecanoate (n-C14:0) | cytosol | 3.1.2.2 | WP_086743149.1 or WP_086744996.1 | -
FACOAL141t2pp: Fatty-acid-CoA ligase (tetradecenoate transport via vectoral Co-A coupling) | ATP [cytosol] + CoA [cytosol] + H+ [periplasm] + Tetradecenoate (n-C14:1) [periplasm] -> AMP [cytosol] + H+ [cytosol] + Diphosphate [cytosol] + Tetradecenoyl-CoA (n-C14:1CoA) [cytosol] | several | - | WP_086743416.1 or WP_086743550.1 | -
FACOAE141: Fatty-acid-CoA thioesterase (tetradecenoate) | H2O + Tetradecenoyl-CoA (n-C14:1CoA) -> CoA + H+ + Tetradecenoate (n-C14:1) | cytosol | - | WP_086743149.1 | -
FACOAL160t2pp: Fatty-acid-CoA ligase (hexadecanoate transport via vectoral Co-A coupling) | ATP [cytosol] + CoA [cytosol] + H+ [periplasm] + Hexadecanoate (n-C16:0) [periplasm] -> AMP [cytosol] + H+ [cytosol] + Palmitoyl-CoA (n-C16:0CoA) [cytosol] + Diphosphate [cytosol] | several | - | WP_086743416.1 or WP_086743550.1 | -
FACOAE160: Fatty-acid-CoA thioesterase (hexadecanoate) | H2O + Palmitoyl-CoA (n-C16:0CoA) -> CoA + H+ + Hexadecanoate (n-C16:0) | cytosol | 3.1.2.22 | WP_086743149.1 or WP_086744996.1 | -
FACOAL161t2pp: Fatty-acid-CoA ligase (hexadecenoate transport via vectoral Co-A coupling) | ATP [cytosol] + CoA [cytosol] + H+ [periplasm] + Hexadecenoate (n-C16:1) [periplasm] -> AMP [cytosol] + H+ [cytosol] + Hexadecenoyl-CoA (n-C16:1CoA) [cytosol] + Diphosphate [cytosol] | several | - | WP_086743416.1 or WP_086743550.1 | -
FACOAE161: Fatty-acid-CoA thioesterase (hexadecenoate) | H2O + Hexadecenoyl-CoA (n-C16:1CoA) -> CoA + H+ + Hexadecenoate (n-C16:1) | cytosol | - | WP_086743149.1 or WP_086744996.1 | -
FACOAL180t2pp: Fatty-acid-CoA ligase (octadecanoate transport via vectoral Co-A coupling) | ATP [cytosol] + CoA [cytosol] + H+ [periplasm] + Octadecanoate (n-C18:0) [periplasm] -> AMP [cytosol] + H+ [cytosol] + Diphosphate [cytosol] + Stearoyl-CoA (n-C18:0CoA) [cytosol] | several | - | WP_086743416.1 or WP_086743550.1 | -
FACOAE180: Fatty-acid-CoA thioesterase (octadecanoate) | H2O + Stearoyl-CoA (n-C18:0CoA) -> CoA + H+ + Octadecanoate (n-C18:0) | cytosol | 3.1.2.2 | WP_086743149.1 | -
FACOAL181t2pp: Fatty-acid-CoA ligase (octadecenoate transport via vectoral Co-A coupling) | ATP [cytosol] + CoA [cytosol] + H+ [periplasm] + Octadecenoate (n-C18:1) [periplasm] -> AMP [cytosol] + H+ [cytosol] + Octadecenoyl-CoA (n-C18:1CoA) [cytosol] + Diphosphate [cytosol] | several | - | WP_086743416.1 or WP_086743550.1 | -
FACOAE181: Fatty-acid-CoA thioesterase (octadecenoate) | H2O + Octadecenoyl-CoA (n-C18:1CoA) -> CoA + H+ + Octadecenoate (n-C18:1) | cytosol | - | WP_086743149.1 | -
FACOAL60t2pp: Fatty-acid-CoA ligase (hexanoate transport via vectoral Co-A coupling) | ATP [cytosol] + CoA [cytosol] + H+ [periplasm] + Hexanoate (n-C6:0) [periplasm] -> AMP [cytosol] + H+ [cytosol] + Hexanoyl-CoA (n-C6:0CoA) [cytosol] + Diphosphate [cytosol] | several | - | WP_086743416.1 or WP_086743550.1 | -
FACOAE60: Fatty-acid-CoA thioesterase (hexanoate) | H2O + Hexanoyl-CoA (n-C6:0CoA) -> CoA + H+ + Hexanoate (n-C6:0) | cytosol | - | WP_086743149.1 | -
FACOAL80t2pp: Fatty-acid-CoA ligase (octanoate transport via vectoral Co-A coupling) | ATP [cytosol] + CoA [cytosol] + H+ [periplasm] + Octanoate (n-C8:0) [periplasm] -> AMP [cytosol] + H+ [cytosol] + Octanoyl-CoA (n-C8:0CoA) [cytosol] + Diphosphate [cytosol] | several | - | WP_086743416.1 or WP_086743550.1 | -
FACOAE80: Fatty-acid-CoA thioesterase (octanoate) | H2O + Octanoyl-CoA (n-C8:0CoA) -> CoA + H+ + Octanoate (n-C8:0) | cytosol | - | WP_086743149.1 | -
G1PACT: Glucosamine-1-phosphate N-acetyltransferase | Acetyl-CoA + D-Glucosamine 1-phosphate -> N-Acetyl-D-glucosamine 1-phosphate + CoA + H+ | cytosol | 2.3.1.157 | WP_086745787.1 | -
UAGDP: UDP-N-acetylglucosamine diphosphorylase | N-Acetyl-D-glucosamine 1-phosphate + H+ + UTP -> Diphosphate + UDP-N-acetyl-D-glucosamine | cytosol | 2.7.7.23 | WP_086745787.1 | -
ACGAMT: UDP-N-acetylglucosamine:undecaprenylphosphate N-acetylglucosamine -1-phosphate transferase | UDP-N-acetyl-D-glucosamine + Undecaprenyl phosphate -> UMP + Undecaprenyl diphospho N-acetyl-glucosamine | cytosol | - | WP_086744212.1 | -
UAGCVT: UDP-N-acetylglucosamine 1-carboxyvinyltransferase | Phosphoenolpyruvate + UDP-N-acetyl-D-glucosamine -> Phosphate + UDP-N-acetyl-3-O-(1-carboxyvinyl)-D-glucosamine | cytosol | 2.5.1.7 | WP_086744135.1 | -
UAPGR: UDP-N-acetylenolpyruvoylglucosamine reductase | H+ + NADPH + UDP-N-acetyl-3-O-(1-carboxyvinyl)-D-glucosamine -> NADP+ + UDP-N-acetylmuramate | cytosol | 1.3.1.98 | WP_086745609.1 | -
UAMAS: UDP-N-acetylmuramoyl-L-alanine synthetase | L-Alanine + ATP + UDP-N-acetylmuramate -> ADP + H+ + Phosphate + UDP-N-acetylmuramoyl-L-alanine | cytosol | 6.3.2.8 | WP_086744170.1 | -
UAMAGS: UDP-N-acetylmuramoyl-L-alanyl-D-glutamate synthetase | ATP + D-Glutamate + UDP-N-acetylmuramoyl-L-alanine -> ADP + H+ + Phosphate + UDP-N-acetylmuramoyl-L-alanyl-D-glutamate | cytosol | 6.3.2.9 | WP_086744167.1 | -
UAAGDS: UDP-N-acetylmuramoyl-L-alanyl-D-glutamyl-meso-2,6-diaminopimelate synthetase | Meso-2,6-Diaminoheptanedioate + ATP + UDP-N-acetylmuramoyl-L-alanyl-D-glutamate -> ADP + H+ + Phosphate + UDP-N-acetylmuramoyl-L-alanyl-D-gamma-glutamyl-meso-2,6-diaminopimelate | cytosol | 6.3.2.13 | WP_086744164.1 | -
G1PCTYT: Alpha-D-glucose cytidylyltransferase | CTP + D-Glucose 1-phosphate + H+ <-> Diphosphate + CDP-glucose | cytosol | 2.7.7.33 | - | -
CDPGLC46DH: CDP glucose 4 6 dehydratase | CDP-glucose -> H2O + CDP-4-dehydro-6-deoxy-D-glucose | cytosol | 4.2.1.45 | - | -
CDP4D6DGLCRx: CDP 4 dehydro 6 deoxyglucose reductase | H+ + NADH + CDP-4-dehydro-6-deoxy-D-glucose -> H2O + NAD+ + CDP-4-dehydro-3-6-dideoxy-D-glucose | cytosol | - | - | -
CDPABEQS: CDP abequose synthase | H+ + NADH + CDP-4-dehydro-3-6-dideoxy-D-glucose -> NAD+ + CDP-abequose | cytosol | - | - | -
G1PTT: Glucose-1-phosphate thymidylyltransferase | DTTP + D-Glucose 1-phosphate + H+ -> DTDPglucose + Diphosphate | cytosol | 2.7.7.24 | WP_086744228.1 | -
TDPGDH: DTDPglucose 4,6-dehydratase | DTDPglucose -> DTDP-4-dehydro-6-deoxy-D-glucose + H2O | cytosol | 4.2.1.46 | WP_086743876.1 or WP_086744227.1 | -
TDPDRE: DTDP-4-dehydrorhamnose 3,5-epimerase | DTDP-4-dehydro-6-deoxy-D-glucose -> DTDP-4-dehydro-6-deoxy-L-mannose | cytosol | 5.1.3.13 | - | -
TDPDRR: DTDP-4-dehydrorhamnose reductase | DTDP-4-dehydro-6-deoxy-L-mannose + H+ + NADPH -> DTDP-L-rhamnose + NADP+ | cytosol | 1.1.1.133 | WP_086742516.1 | -
GALUi: UTP-glucose-1-phosphate uridylyltransferase (irreversible) | D-Glucose 1-phosphate + H+ + UTP -> Diphosphate + UDPglucose | cytosol | 2.7.7.9 | WP_086744014.1 | -
UDPGD: UDPglucose 6-dehydrogenase | H2O + 2 NAD+ + UDPglucose -> 3 H+ + 2 NADH + UDP-D-glucuronate | cytosol | 1.1.1.22 | WP_086742251.1 | -
GF6PTA: Glutamine-fructose-6-phosphate transaminase | D-Fructose 6-phosphate + L-Glutamine -> D-Glucosamine 6-phosphate + L-Glutamate | cytosol | 2.6.1.16 | WP_086745765.1 | -
PGAMT: Phosphoglucosamine mutase | D-Glucosamine 1-phosphate <-> D-Glucosamine 6-phosphate | cytosol | 5.4.2.10 | WP_086742871.1 or WP_086744978.1 | -
GLUR: Glutamate racemase | D-Glutamate <-> L-Glutamate | cytosol | 5.1.1.3 | WP_086746002.1 | -
MI1PP: Myo-inositol 1-phosphatase | H2O + 1D-myo-Inositol 1-phosphate -> Myo-Inositol + Phosphate | cytosol | 3.1.3.25 | WP_086744609.1 | -
OACT: O-antigen Acetyl-Transferase | Acetyl-CoA + Undecaprenyl diphosphate galactose-rhamnose-mannose-abequose -> CoA + Undecaprenyl diphosphate galactose-rhamnose-mannose-abequose-acetyl | cytosol | - | - | -
PLIPA2: Phosphlipase A (phosphatidylethanolamine) | H2O + 0.02 Phosphatidylethanolamine (ecoli) -> H+ + 0.36 Hexadecanoate (n-C16:0) + 0.07 Hexadecenoate (n-C16:1) + 0.5 Octadecenoate (n-C18:1) + 0.02 Tetradecanoate (n-C14:0) + 0.05 Tetradecenoate (n-C14:1) + 0.02 Acyl-glycerophosphoethanolamine (E.coli) | cytosol | - | WP_086744796.1 | -
LPLIPA2: Lysophospholipase L (acyl-glycerophosphoethanolamine) | H2O + 0.02 Acyl-glycerophosphoethanolamine (E.coli) -> Sn-Glycero-3-phosphoethanolamine + H+ + 0.36 Hexadecanoate (n-C16:0) + 0.07 Hexadecenoate (n-C16:1) + 0.5 Octadecenoate (n-C18:1) + 0.02 Tetradecanoate (n-C14:0) + 0.05 Tetradecenoate (n-C14:1) | cytosol | - | - | -
UDCPDP: Undecaprenyl-diphosphatase | H2O + Undecaprenyl diphosphate -> H+ + Phosphate + Undecaprenyl phosphate | cytosol | - | WP_086744197.1 or WP_086744543.1 | -
UDCPDPex: Undecaprenyl-diphosphatase (periplasm) | H2O + Undecaprenyl diphosphate -> H+ + Phosphate + Undecaprenyl phosphate | extracellular space | - | WP_086744543.1 | -
UDCPDPpp: Undecaprenyl-diphosphatase (periplasm) | H2O + Undecaprenyl diphosphate -> H+ + Phosphate + Undecaprenyl phosphate | periplasm | - | WP_086744197.1 or WP_086744543.1 | -
UDPGALM: UDPgalactopyranose mutase | UDPgalactose -> UDP-D-galacto-1,4-furanose | cytosol | 5.4.99.9 | WP_086743652.1 | -
GDPMNP: GDP-mannose phyrophosphatase | GDP-D-mannose + H2O -> GMP + 2 H+ + D-Mannose 1-phosphate | cytosol | 3.6.1.21 | - | -
MAN1PT2: Mannose-1-phosphate guanylyltransferase (GDP) | GDP + H+ + D-Mannose 1-phosphate -> GDP-D-mannose + Phosphate | cytosol | 2.7.7.22 | WP_086742242.1 | -